Glycolysis / Gluconeogenesis in Flagellimonas eckloniae DOKDO 007
Subsystem of EMBL GEMs Flagellimonas eckloniae DOKDO 007, a genome-scale metabolic model of Flagellimonas eckloniae DOKDO 007. It holds 20 reactions and 23 genes.
The model file names no subsystems; reactions are grouped by the subsystem or pathway that their identifiers have in BiGG, VMH, KEGG or MetaCyc, so a group may be only a fragment of its pathway.

1. Enolase, EC 4.2.1.11
   D-Glycerate 2-phosphate ⇌ H2O + Phosphoenolpyruvate  (cytosol)
   Genes: WP_055397093.1

2. Pyruvate kinase, EC 2.7.1.40
   ADP + H+ + Phosphoenolpyruvate → ATP + Pyruvate  (cytosol)
   Genes: WP_055396021.1 or WP_055396028.1

3. Glycine-cleavage complex, EC 1.8.1.4
   NAD+ + Dihydrolipolprotein → H+ + NADH + Lipoylprotein  (cytosol)
   Genes: WP_055392511.1

4. PEPCK re, EC 4.1.1.32
   GTP + Oxaloacetate → CO2 + GDP + Phosphoenolpyruvate  (cytosol)
   Genes: WP_055396464.1

5. Phosphoglycerate mutase, EC 5.4.2.12
   D-Glycerate 2-phosphate ⇌ 3-Phospho-D-glycerate  (cytosol)
   Genes: WP_055392245.1 or WP_055393811.1 or WP_055397739.1

6. Phosphoglycerate kinase, EC 2.7.2.3
   3-Phospho-D-glycerate + ATP ⇌ 3-Phospho-D-glyceroyl phosphate + ADP  (cytosol)
   Genes: WP_055395734.1

7. Glyceraldehyde-3-phosphate dehydrogenase, EC 1.2.1.59
   Glyceraldehyde 3-phosphate + NAD+ + Phosphate ⇌ 3-Phospho-D-glyceroyl phosphate + H+ + NADH  (cytosol)
   Genes: WP_055392393.1 or WP_055393048.1 or WP_055393757.1

8. Glyceraldehyde-3-phosphate dehydrogenase (NAD(P)+) (phosphorylating), EC 1.2.1.59
   3-Phospho-D-glyceroyl phosphate + H+ + NADPH → Glyceraldehyde 3-phosphate + NADP+ + Phosphate  (cytosol)
   Genes: WP_055393757.1

9. Fructose-bisphosphate aldolase, EC 4.1.2.13
   D-Fructose 1,6-bisphosphate ⇌ Dihydroxyacetone phosphate + Glyceraldehyde 3-phosphate  (cytosol)
   Genes: WP_055393857.1 or WP_055395986.1

10. Triose-phosphate isomerase, EC 5.3.1.1
   Dihydroxyacetone phosphate ⇌ Glyceraldehyde 3-phosphate  (cytosol)
   Genes: WP_055395734.1 or WP_055397390.1

11. Fructose-bisphosphatase, EC 3.1.3.11
   D-Fructose 1,6-bisphosphate + H2O → D-Fructose 6-phosphate + Phosphate  (cytosol)
   Genes: WP_055395066.1

12. Phosphofructokinase, EC 2.7.1.11
   ATP + D-Fructose 6-phosphate → ADP + D-Fructose 1,6-bisphosphate + H+  (cytosol)
   Genes: WP_055393057.1

13. Glucose-6-phosphate isomerase, EC 5.3.1.9
   D-Glucose 6-phosphate ⇌ D-Fructose 6-phosphate  (cytosol)
   Genes: WP_055396184.1

14. Glucose-6-phosphate phosphatase, EC 3.1.3.9
   D-Glucose 6-phosphate + H2O → D-Glucose + Phosphate  (cytosol)
   Genes: WP_055393370.1

15. Hexokinase (D-glucose:ATP), EC 2.7.1.2
   ATP + D-Glucose → ADP + D-Glucose 6-phosphate + H+  (cytosol)
   Genes: WP_055394538.1

16. 1,4-alpha-glucan branching enzyme (glycogen -> bglycogen), EC 2.4.1.18
   Glycogen → Branching glycogen  (cytosol)
   Genes: WP_055393229.1

17. Glycogen debranching enzyme (bglycogen -> glycogen), EC 2.4.1.18
   Branching glycogen → Glycogen  (cytosol)

18. Glycogen phosphorylase
   Glycogen + Phosphate → D-Glucose 1-phosphate  (cytosol)
   Genes: WP_055393229.1

19. Glucose-1-phosphate adenylyltransferase, EC 2.7.7.27
   ATP + D-Glucose 1-phosphate + H+ → ADPglucose + Diphosphate  (cytosol)

20. Glycogen synthase (ADPGlc), EC 2.4.1.21
   ADPglucose → ADP + Glycogen + H+  (cytosol)
   Genes: WP_055393033.1 or WP_055397095.1

Genes: WP_055397093.1, WP_055393857.1, WP_055395986.1, WP_055395066.1, WP_055393370.1, WP_055392393.1, WP_055393048.1, WP_055393757.1, WP_055392511.1, WP_055393229.1, WP_055393033.1, WP_055397095.1, WP_055394538.1, WP_055396464.1, WP_055393057.1, WP_055396184.1, WP_055395734.1, WP_055392245.1, WP_055393811.1, WP_055397739.1, WP_055396021.1, WP_055396028.1, WP_055397390.1